One subsystem of AGORA2 Haemophilus influenzae Hi375, a genome-scale metabolic model of Haemophilus influenzae Hi375, version 2.01: 10 reactions and 5 genes.
Reactions are grouped by the subsystem they have in other AGORA2 strains.

1. acyl-carrier protein synthase, EC 2.7.8.7
   apoprotein + CoA -> acyl carrier protein + H+ + adenosine 3,5-bismonophosphate(4-)  (cytoplasm)

2. 3-methyl-2-oxobutanoate hydroxymethyltransferase, EC 2.1.2.11
   3-methyl-2-oxobutanoate + H2O + 5,10-Methylenetetrahydrofolate -> 2-Dehydropantoate + 5,6,7,8-Tetrahydrofolate  (cytoplasm)

3. 2 dehydropantoate 2 reductase, EC 1.1.1.169
   2-Dehydropantoate + H+ + NADPH <-> NADP+ + (R)-Pantoate  (cytoplasm)
   Genes: Haemophilus_influenzae_Hi375__.RAST.CDS.335

4. pantothenate synthase, EC 6.3.2.1
   beta-alanine + ATP + (R)-Pantoate -> AMP + H+ + (R)-Pantothenate + Diphosphate  (cytoplasm)

5. Pantothenate Kinase, EC 2.7.1.33
   ATP + (R)-Pantothenate -> D-4-Phosphopantothenate + ADP + H+  (cytoplasm)
   Genes: Haemophilus_influenzae_Hi375__.RAST.CDS.387

6. Phosphopantothenate-Cysteine Ligase, EC 6.3.2.-, 6.3.2.5
   D-4-Phosphopantothenate + ATP + L-cysteine -> N-((R)-4-Phosphopantothenoyl)-L-cysteine + AMP + H+ + Diphosphate  (cytoplasm)
   Genes: Haemophilus_influenzae_Hi375__.RAST.CDS.38

7. Phosphopantothenoylcysteine Decarboxylase, EC 4.1.1.36
   N-((R)-4-Phosphopantothenoyl)-L-cysteine + H+ -> CO2 + Pantetheine 4-phosphate  (cytoplasm)
   Genes: Haemophilus_influenzae_Hi375__.RAST.CDS.38 and Haemophilus_influenzae_Hi375__.RAST.CDS.38

8. Phosphopantetheine Adenylyltransferase (Ec 2.7.7.3)
   ATP + H+ + Pantetheine 4-phosphate -> Dephospho-CoA + Diphosphate  (cytoplasm)
   Genes: Haemophilus_influenzae_Hi375__.RAST.CDS.365

9. Dephospho Coenzyme A Kinase, EC 2.7.1.24
   ATP + Dephospho-CoA -> ADP + CoA + H+  (cytoplasm)
   Genes: Haemophilus_influenzae_Hi375__.RAST.CDS.103

10. (R)-4-Phosphopantothenate:L-Cysteine Ligase Ec:6.3.2.5
   D-4-Phosphopantothenate + CTP + L-cysteine -> N-((R)-4-Phosphopantothenoyl)-L-cysteine + CMP + H+ + Diphosphate  (cytoplasm)
   Genes: Haemophilus_influenzae_Hi375__.RAST.CDS.38

Genes: Haemophilus_influenzae_Hi375__.RAST.CDS.103, Haemophilus_influenzae_Hi375__.RAST.CDS.335, Haemophilus_influenzae_Hi375__.RAST.CDS.387, Haemophilus_influenzae_Hi375__.RAST.CDS.38, Haemophilus_influenzae_Hi375__.RAST.CDS.365

Subsystem: CoA synthesis